S phase

Organism: Solanum lycopersicum
Source: Plant Reactome R-SLY-9675781; GO: mitotic S phase (GO:0000084)

Inferred computationally, by protein orthology, from the curated rice pathway; names of forms and residue numbers follow that pathway's proteins.

Part of: Mitosis
Child pathways:
- Synthesis of DNA

Genes (sub-pathways included) (28): DNApolalpha, LOC101243636, LOC101243681, LOC101244042, LOC101244828, LOC101249010, LOC101249468, LOC101252021, LOC101252143, LOC101252714, LOC101253010, LOC101254462, LOC101255630, LOC101256637, LOC101258997, LOC101260396, LOC101262116, LOC101262281, LOC101264867, LOC101265438, LOC101266715, LOC101267918, LOC101268250, LOC101268807, LOC101268826, Solyc05g014540.3, Solyc06g060150.3, pcna